Starch and sucrose metabolism - Marinagarivorans cellulosilyticus
KEGG pathway marq00500
Organism: Marinagarivorans cellulosilyticus (Prokaryotes > Bacteria > other Gammaproteobacteria > Marinagarivorans)
Genes are placed on KEGG's reference pathway by orthology. The organism may not use every step.
Only part of this genome's gene assignments is listed here.
Class: Metabolism > Carbohydrate metabolism

Glycogen biosynthesis, glucose-1P => glycogen/starch (module M00854, complete in this genome):
(1) D-Glucose 1-phosphate => UDP-glucose. UTP + D-Glucose 1-phosphate <=> Diphosphate + UDP-glucose (R00289, EC 2.7.7.9). Catalysed by UTP--glucose-1-phosphate uridylyltransferase: MARGE09_P0944.
(2) UDP-glucose => Amylose. Reaction R00292.
(3) From the substrate of step 1: D-Glucose 1-phosphate => ADP-glucose. ATP + D-Glucose 1-phosphate <=> Diphosphate + ADP-glucose (R00948, EC 2.7.7.27). Catalysed by glucose-1-phosphate adenylyltransferase: MARGE09_P0364.
(4) ADP-glucose => Amylose. ADP-glucose + Amylose <=> ADP + Amylose (R02421, EC 2.4.1.21). Catalysed by starch synthase: MARGE09_P0366.
(5) Amylose <=> Starch (R02110, EC 2.4.1.18). Catalysed by 1,4-alpha-glucan branching enzyme: MARGE09_P0359, MARGE09_P0721.

Glycogen degradation, glycogen => glucose-6P (module M00855, partly present):
(1) Starch => D-Glucose 1-phosphate. Starch + Orthophosphate <=> Amylose + D-Glucose 1-phosphate (R02111, EC 2.4.1.1). Catalysed by glycogen phosphorylase: MARGE09_P0363; 4-alpha-glucanotransferase: MARGE09_P0358.
(2) D-Glucose 1-phosphate <=> D-Glucose 6-phosphate (R08639, EC 5.4.2.2). Catalysed by phosphoglucomutase: MARGE09_P3866; phosphomannomutase / phosphoglucomutase: MARGE09_P0636.

Further reactions:
- Starch => Maltodextrin. Starch + n H2O <=> (n+1) Maltodextrin (R11261, EC 3.2.1.68). Catalysed by isoamylase: MARGE09_P0360.
- D-Glucose => D-Glucose 6-phosphate. ATP + D-Glucose <=> ADP + D-Glucose 6-phosphate (R00299, EC 2.7.1.2). Catalysed by glucokinase: MARGE09_P3179.
- D-Glucose 6-phosphate <=> D-Fructose 6-phosphate (R00771, EC 5.3.1.9). Catalysed by glucose-6-phosphate isomerase: MARGE09_P0620.
- D-Glucose 1-phosphate + ADP-glucose => alpha-Maltose 1-phosphate. ADP-glucose + D-Glucose 1-phosphate <=> ADP + alpha-Maltose 1-phosphate (R11530, EC 2.4.1.342). Catalysed by alpha-maltose-1-phosphate synthase: MARGE09_P0847.
- Cellulose => Cellobiose. Cellulose + H2O <=> Cellulose + Cellobiose (R02886, EC 3.2.1.91). Catalysed by cellulose 1,4-beta-cellobiosidase: MARGE09_P1668, MARGE09_P3218, MARGE09_P3718.
- Cellobiose => D-Glucose. Cellobiose + H2O <=> 2 D-Glucose (R00306, EC 3.2.1.21). Catalysed by beta-glucosidase: MARGE09_P0194, MARGE09_P1145, MARGE09_P1580, MARGE09_P1766, MARGE09_P1767, MARGE09_P2041, MARGE09_P2963, MARGE09_P3569, MARGE09_P3647.
- Cellobiose => D-Glucose 1-phosphate + D-Glucose. Cellobiose + Orthophosphate <=> D-Glucose 1-phosphate + D-Glucose (R00952, EC 2.4.1.20). Catalysed by cellobiose phosphorylase: MARGE09_P0769.
- Cellulose => Cellodextrin. Cellulose + H2O <=> Cellulose + Cellodextrin (R11307, EC 3.2.1.4). Catalysed by endoglucanase: MARGE09_P0308, MARGE09_P0459, MARGE09_P1526, MARGE09_P1541, MARGE09_P1649, MARGE09_P2097, MARGE09_P3256, MARGE09_P3697, MARGE09_P3981, MARGE09_P4014.
- Cellodextrin => Cellobiose + D-Glucose. Cellodextrin + (n-2) H2O <=> (n-2) D-Glucose + Cellobiose (R02887, EC 3.2.1.21). Catalysed by beta-glucosidase: MARGE09_P0194, MARGE09_P1145, MARGE09_P1580, MARGE09_P1766, MARGE09_P1767, MARGE09_P2041, MARGE09_P2963, MARGE09_P3569, MARGE09_P3647.
- Cellodextrin <=> Cellobiose (R11308, EC 3.2.1.4, 3.2.1.91). Catalysed by endoglucanase: MARGE09_P0308, MARGE09_P0459, MARGE09_P1526, MARGE09_P1541, MARGE09_P1649, MARGE09_P2097, MARGE09_P3256, MARGE09_P3697, MARGE09_P3981, MARGE09_P4014; cellulose 1,4-beta-cellobiosidase: MARGE09_P1668, MARGE09_P3218, MARGE09_P3718.
- Maltose => D-Glucose. Maltose + H2O <=> 2 D-Glucose (R00028, EC 3.2.1.20). Catalysed by alpha-glucosidase: MARGE09_P3999.
- Maltose => D-Glucose + Amylose. Amylose + n D-Glucose <=> n Maltose (R05196, EC 2.4.1.25). Catalysed by 4-alpha-glucanotransferase: MARGE09_P0358.
- UDP-glucose => Sucrose 6'-phosphate. UDP-glucose + D-Fructose 6-phosphate <=> UDP + Sucrose 6'-phosphate (R00766, EC 2.4.1.14). Catalysed by sucrose-phosphate synthase: MARGE09_P3578.
- Sucrose => D-Glucose + D-Fructose. Sucrose + H2O <=> D-Fructose + D-Glucose (R00801, EC 3.2.1.20). Catalysed by alpha-glucosidase: MARGE09_P3999.
- D-Fructose => D-Fructose 6-phosphate. ATP + D-Fructose <=> ADP + D-Fructose 6-phosphate (R00760, EC 2.7.1.4). Catalysed by fructokinase: MARGE09_P3394, MARGE09_P3580.
- Sucrose => D-Fructose + Amylose. Sucrose + Amylose <=> D-Fructose + Amylose (R01823, EC 2.4.1.4). Catalysed by amylosucrase: MARGE09_P3581.
- beta-D-Glucoside => D-Glucose. beta-D-Glucoside + H2O <=> D-Glucose + ROH (R03527, EC 3.2.1.21). Catalysed by beta-glucosidase: MARGE09_P0194, MARGE09_P1145, MARGE09_P1580, MARGE09_P1766, MARGE09_P1767, MARGE09_P2041, MARGE09_P2963, MARGE09_P3569, MARGE09_P3647.

Modules complete in this genome:
- Glycogen biosynthesis, glucose-1P => glycogen/starch (M00854)
